Viral life cycle - HIV-1 - Sphingomonas xanthus
KEGG pathway sxa03250
Organism: Sphingomonas xanthus (Prokaryotes > Bacteria > Alphaproteobacteria > Sphingomonas)
The steps and any description are KEGG's general ones. This genome's genes are matched to them by orthology.
Class: Genetic Information Processing > Information processing in viruses

Genes:
- FMM02_06830: peptidylprolyl isomerase [K03767; EC 5.2.1.8]
